# Protein homeostasis > proteolysis > metallopeptidase activities > M16 families > peptidase (PQQL-like)

Organism: Punica granatum
Source: MapMan bin assignment (PLAZA 5.0)

Genes assigned to this bin (1):
- PGR102G2758

Identifier: 19.4.5.4.1
Parent bin: Protein homeostasis > proteolysis > metallopeptidase activities > M16 families
